Pathway: Glutathione metabolism - Georgenia sp. TF02-10
KEGG pathway gew00480
Organism: Georgenia sp. TF02-10 (Prokaryotes > Bacteria > Actinomycetota > Georgenia)
The steps and any description are KEGG's general ones. This genome's genes are matched to them by orthology.
Only part of this genome's gene assignments is listed here.
Class: Metabolism > Metabolism of other amino acids

Reactions
- Cys-Gly => Glycine + L-Cysteine. Cys-Gly + H2O <=> L-Cysteine + Glycine (R00899, EC 3.4.11.2). Catalysed by aminopeptidase N: pepN (MF406_06305).
- R-S-Cysteinylglycine => S-Substituted L-cysteine + Glycine. R-S-Cysteinylglycine + H2O <=> S-Substituted L-cysteine + Glycine (R04951, EC 3.4.11.2). Catalysed by aminopeptidase N: pepN.
- NADP+ => NADPH. 6-Phospho-D-gluconate + NADP+ <=> D-Ribulose 5-phosphate + CO2 + NADPH + H+ (R01528, EC 1.1.1.44). Catalysed by 6-phosphogluconate dehydrogenase: gnd (MF406_01350), gndA (MF406_17185).
- NADP+ => NADPH. beta-D-Glucose 6-phosphate + NADP+ <=> D-Glucono-1,5-lactone 6-phosphate + NADPH + H+ (R02736, EC 1.1.1.363, 1.1.1.49). Catalysed by glucose-6-phosphate 1-dehydrogenase: zwf (MF406_08415).
